Lipid IV(A) biosynthesis in Thalassobius vesicularis

Class: Glycolipid biosynthesis. Proteins placed by automatic annotation (unreviewed entries).

Sub-pathway: lipid IV(A) from (3R)-3-hydroxytetradecanoyl-[acyl-carrier-protein] and UDP-N-acetyl-alpha-D-glucosamine
Step 1 of 6: acyl-[acyl-carrier-protein]--UDP-N-acetylglucosamine O-acyltransferase (EC 2.3.1.129). Genes: lpxA (E7681_08195, A0A4S3MA17)
  a (3R)-hydroxyacyl-[ACP] + UDP-N-acetyl-alpha-D-glucosamine = a UDP-3-O-[(3R)-3-hydroxyacyl]-N-acetyl-alpha-D-glucosamine + holo-[ACP] [RHEA:67812]
Step 2 of 6: UDP-3-O-acyl-N-acetylglucosamine deacetylase (EC 3.5.1.108). Genes: lpxC (E7681_11535, A0A4S3MAF9)
  a UDP-3-O-[(3R)-3-hydroxyacyl]-N-acetyl-alpha-D-glucosamine + H2O = a UDP-3-O-[(3R)-3-hydroxyacyl]-alpha-D-glucosamine + acetate [RHEA:67816]
Step 6 of 6: tetraacyldisaccharide 4'-kinase (EC 2.7.1.130). Genes: lpxK (E7681_02360, A0A4S3MD17)
  a lipid A disaccharide + ATP = a lipid IVA + ADP + H(+) [RHEA:67840]
